A KEGG organism pathway
Organism: Shewanella xiamenensis (Prokaryotes > Bacteria > other Gammaproteobacteria > Shewanella)
The steps and any description are KEGG's general ones. This genome's genes are matched to them by orthology.

## Reactions
* Phosphatidylcholine <=> Arachidonate. Phosphatidylcholine + H2O <=> 1-Acyl-sn-glycero-3-phosphocholine + Arachidonate (R01317, EC 3.1.1.4). Catalysed by phospholipase A1/A2: MKD32_04520.
* Leukotriene A4 => Leukotriene B4. Leukotriene A4 + H2O <=> Leukotriene B4 (R03057, EC 3.3.2.6). Catalysed by leukotriene-A4 hydrolase: MKD32_11995, MKD32_13995.

This pathway is Arachidonic acid metabolism - Shewanella xiamenensis.
KEGG pathway sxm00590
Class: Metabolism > Lipid metabolism
